Organism: Haloechinothrix alba. Proteins placed by automatic annotation (unreviewed entries).

Sub-pathway: alpha-ribazole from 5,6-dimethylbenzimidazole
Step 1 of 2: nicotinate-nucleotide--dimethylbenzimidazole phosphoribosyltransferase (EC 2.4.2.21). Genes: SAMN06265360_106184 (A0A238WHL3), cobT (SAMN06265360_10787, A0A238WQL5)
  5,6-dimethylbenzimidazole + nicotinate beta-D-ribonucleotide = alpha-ribazole 5'-phosphate + nicotinate + H(+) [RHEA:11196]

Pathway: alpha-ribazole biosynthesis (nucleoside biosynthesis) in Haloechinothrix alba.
